# Chromatin organisation > DNA methylation > RNA-directed DNA methylation (RdDM) pathway > downstream SUVH-DNAJ methylation reader complex

Organism: Secale cereale
Source: MapMan bin assignment (PLAZA 5.0)

Chromatin organisation > DNA methylation > RNA-directed DNA methylation (RdDM) pathway > downstream SUVH-DNAJ methylation reader complex > methylated DNA binding component SUVH1/3 (8):
GWHGASIY004013, GWHGASIY004577, GWHGASIY016328, GWHGASIY016864, GWHGASIY016866, GWHGASIY025419, GWHGASIY037811, GWHGASIY042656

Identifier: 12.5.1.16
Parent bin: Chromatin organisation > DNA methylation > RNA-directed DNA methylation (RdDM) pathway
Child terms with annotated genes: Chromatin organisation > DNA methylation > RNA-directed DNA methylation (RdDM) pathway > downstream SUVH-DNAJ methylation reader complex > methylated DNA binding component SUVH1/3 (8)
